# O-Antigen nucleotide sugar biosynthesis - Phocoena phocoena (harbor porpoise)
KEGG pathway pphc00541
Organism: Phocoena phocoena (harbor porpoise) (Eukaryotes > Animals > Mammals > Artiodactyla)
Projected from a reference pathway through KEGG orthologs, so not all of it need apply to this organism.
Only part of this genome's gene assignments is listed here.
Class: Metabolism > Glycan biosynthesis and metabolism

CMP-Neu5Ac/Neu5Gc biosynthesis, animals, UDP-GlcNAc => CMP-Neu5Ac => CMP-Neu5Gc (module M00955, complete in this genome):
(1) UDP-N-acetyl-alpha-D-glucosamine => N-Acetyl-D-mannosamine. UDP-N-acetyl-alpha-D-glucosamine + H2O <=> N-Acetyl-D-mannosamine + UDP (R00414, EC 3.2.1.183). Catalysed by bifunctional UDP-N-acetylglucosamine 2-epimerase / N-acetylmannosamine kinase: GNE (136124103).
(2) N-Acetyl-D-mannosamine => N-Acetyl-D-mannosamine 6-phosphate. ATP + N-Acetyl-D-mannosamine <=> ADP + N-Acetyl-D-mannosamine 6-phosphate (R02705, EC 2.7.1.60). Catalysed by bifunctional UDP-N-acetylglucosamine 2-epimerase / N-acetylmannosamine kinase: GNE.
(3) N-Acetyl-D-mannosamine 6-phosphate <=> N-Acetylneuraminate 9-phosphate. N-Acetylneuraminate 9-phosphate + Orthophosphate <=> N-Acetyl-D-mannosamine 6-phosphate + Phosphoenolpyruvate + H2O (R04435, EC 2.5.1.56, 2.5.1.57). Catalysed by sialic acid synthase: NANS (136124377).
(4) N-Acetylneuraminate 9-phosphate => N-Acetylneuraminate. N-Acetylneuraminate 9-phosphate + H2O <=> N-Acetylneuraminate + Orthophosphate (R01805, EC 3.1.3.29). Catalysed by N-acylneuraminate-9-phosphatase: NANP (136135258).
(5) N-Acetylneuraminate <=> CMP-N-acetylneuraminate. CTP + N-Acetylneuraminate <=> Diphosphate + CMP-N-acetylneuraminate (R01117, EC 2.7.7.43). Catalysed by N-acylneuraminate/3-deoxy-D-glycero-D-galacto-nononate cytidylyltransferase: CMAS (136130804).
(6) CMP-N-acetylneuraminate => CMP-N-glycoloylneuraminate. CMP-N-acetylneuraminate + 2 Ferrocytochrome b5 + Oxygen + 2 H+ <=> CMP-N-glycoloylneuraminate + 2 Ferricytochrome b5 + H2O (R01115, EC 1.14.18.2). Catalysed by CMP-N-acetylneuraminate monooxygenase: 136128832.

GDP-L-Fuc biosynthesis, GDP-Man => GDP-L-Fuc (module M01016, complete in this genome):
(1) GDP-mannose => GDP-4-dehydro-6-deoxy-D-mannose. GDP-mannose <=> GDP-4-dehydro-6-deoxy-D-mannose + H2O (R00888, EC 4.2.1.47). Catalysed by GDPmannose 4,6-dehydratase: GMDS (136129162).
(2) GDP-4-dehydro-6-deoxy-D-mannose => GDP-L-fucose. GDP-L-fucose + NADP+ <=> GDP-4-dehydro-6-deoxy-D-mannose + NADPH + H+ (R05692, EC 1.1.1.271). Catalysed by GDP-L-fucose synthase: GFUS (136137048).

Further reactions:
UDP-glucose => UDP-glucuronate. UDP-glucose + H2O + 2 NAD+ <=> UDP-glucuronate + 2 NADH + 2 H+ (R00286, EC 1.1.1.22). Catalysed by UDPglucose 6-dehydrogenase: UGDH (136123611).
dTDP-glucose => dTDP-4-oxo-6-deoxy-D-glucose. dTDP-glucose <=> dTDP-4-oxo-6-deoxy-D-glucose + H2O (R06513, EC 4.2.1.46). Catalysed by dTDP-glucose 4,6-dehydratase: TGDS (136137761).
D-Mannose 6-phosphate => 3-Deoxy-D-glycero-D-galacto-non-2-ulopyranosonate 9-phosphate. Phosphoenolpyruvate + D-Mannose 6-phosphate + H2O <=> 3-Deoxy-D-glycero-D-galacto-non-2-ulopyranosonate 9-phosphate + Orthophosphate (R11439, EC 2.5.1.132). Catalysed by sialic acid synthase: NANS.
3-Deoxy-D-glycero-D-galacto-non-2-ulopyranosonate => CMP-3-deoxy-D-glycero-D-galacto-non-2-ulopyranosonate. CTP + 3-Deoxy-D-glycero-D-galacto-non-2-ulopyranosonate <=> Diphosphate + CMP-3-deoxy-D-glycero-D-galacto-non-2-ulopyranosonate (R11441, EC 2.7.7.92). Catalysed by N-acylneuraminate/3-deoxy-D-glycero-D-galacto-nononate cytidylyltransferase: CMAS.
D-Mannose 1-phosphate <=> GDP-mannose. GTP + D-Mannose 1-phosphate <=> Diphosphate + GDP-mannose (R00885, EC 2.7.7.13). Catalysed by mannose-1-phosphate guanylyltransferase: GMPPA (136125492), GMPPB (136129230).
Ferrocytochrome b5 + N-Acetylneuraminate => Ferricytochrome b5 + N-Glycoloyl-neuraminate. N-Acetylneuraminate + 2 Ferrocytochrome b5 + Oxygen + 2 H+ <=> N-Glycoloyl-neuraminate + 2 Ferricytochrome b5 + H2O (R01803, EC 1.14.18.2). Catalysed by CMP-N-acetylneuraminate monooxygenase: 136128832.
N-Glycoloyl-neuraminate <=> CMP-N-glycoloylneuraminate. CTP + N-Glycoloyl-neuraminate <=> Diphosphate + CMP-N-glycoloylneuraminate (R04215, EC 2.7.7.43). Catalysed by N-acylneuraminate/3-deoxy-D-glycero-D-galacto-nononate cytidylyltransferase: CMAS.
Ferricytochrome b5 => Ferrocytochrome b5. NADH + 2 Ferricytochrome b5 <=> NAD+ + 2 Ferrocytochrome b5 + H+ (R00100, EC 1.6.2.2). Catalysed by cytochrome-b5 reductase: CYB5R1 (136119405), CYB5R2 (136126960), CYB5R3 (136130480), 136131898, CYB5R4 (136132042), CYB5R5 (136136215).
N-Acetylneuraminate => N-Acetyl-D-mannosamine. N-Acetylneuraminate <=> N-Acetyl-D-mannosamine + Pyruvate (R01811, EC 4.1.3.3). Catalysed by N-acetylneuraminate lyase: NPL (136122612).
D-Glucose 1-phosphate <=> UDP-glucose. UTP + D-Glucose 1-phosphate <=> Diphosphate + UDP-glucose (R00289, EC 2.7.7.9). Catalysed by UTP--glucose-1-phosphate uridylyltransferase: UGP2 (136133778).
N-Acetyl-alpha-D-glucosamine 1-phosphate => UDP-N-acetyl-alpha-D-glucosamine. UTP + N-Acetyl-alpha-D-glucosamine 1-phosphate <=> Diphosphate + UDP-N-acetyl-alpha-D-glucosamine (R00416, EC 2.7.7.23). Catalysed by UDP-N-acetylglucosamine/UDP-N-acetylgalactosamine diphosphorylase: UAP1 (136121317), UAP1L1 (136125175).

Modules complete in this genome:
CMP-Neu5Ac/Neu5Gc biosynthesis, animals, UDP-GlcNAc => CMP-Neu5Ac => CMP-Neu5Gc (M00955)
GDP-L-Fuc biosynthesis, GDP-Man => GDP-L-Fuc (M01016)
